TCA cycle VI (Helicobacter) in Chlorella ohadii
Subsystem of Chlorella Ohadii GEM (fayazsoleymani/c_ohadii_GEM), a genome-scale metabolic model of Chlorella ohadii. It holds 5 reactions and 9 genes.
The model file names no subsystems; reactions are grouped by the subsystem or pathway that their identifiers have in BiGG, VMH, KEGG or MetaCyc, so a group may be only a fragment of its pathway.

reaction | equation | compartment | EC | gene rule | PMID
citrate synthase | oxaloacetate [mitochondrion] + H2O [mitochondrion] + acetyl-CoA [mitochondrion] -> pmet_CITSYN-RXN [0] | several | 2.3.3.3, 2.3.3.16, 2.3.3.1 | KAI7838690.1 or KAI7839387.1 or KAI7837259.1 or KAI7838692.1 or KAI7838041.1 or KAI7838691.1 | -
fumarase;fumarase B;fumarate hydratase;fumarase C;fumarase A | H2O + fumarate -> (S)-malate | mitochondrion | 4.2.1.2 | KAI7836418.1 | -
NADP+-dependent isocitrate dehydrogenase;NADP-dependent isocitrate dehydrogenase | NADP+ [cytoplasm] + THREO-DS-ISO-CITRATE [cytoplasm] + 8.87381e-06 prot_KAI7841107.1 [0] -> 2-oxoglutarate [cytoplasm] + CO2 [cytoplasm] + NADPH [cytoplasm] | several | 1.1.1.42 | KAI7835418.1 | - Closed in the default model.
citrate dehydratase;aconitase;aconitate hydratase;citrate hydro-lyase;citrate hydro-lyase (cis-aconitate-forming);Cytoplasmic aconitate hydratase | citrate [mitochondrion] + 7.13179e-05 prot_KAI7840714.1 [0] -> H2O [mitochondrion] + cis-Aconitate [mitochondrion] | several | - | KAI7840319.1 | - Closed in the default model.
D-threo-isocitrate hydro-lyase (cis-aconitate-forming);aconitate hydratase;aconitase | H2O [mitochondrion] + cis-Aconitate [mitochondrion] + 6.92261e-05 prot_KAI7840564.1 [0] -> D-threo-isocitrate [mitochondrion] | several | - | KAI7840319.1 | - Closed in the default model.